A KEGG organism pathway
Organism: Synechococcus elongatus PCC 7942 = FACHB-805 (Prokaryotes > Bacteria > Cyanobacteriota > Synechococcus)
Projected from a reference pathway through KEGG orthologs, so not all of it need apply to this organism.

## Interactions and regulation (reference wiring, genes placed by orthology)
* Key: -> activation, -| inhibition, => induced expression, =| repressed expression, --- binding, -+- dissociation, ..> indirect effect, -/- lost interaction, ... state change.
* Synpcc7942_2558 [iscS]/Synpcc7942_1929 [iscS] -> Synpcc7942_2427 [TST]/Synpcc7942_1689 [TST]
* Synpcc7942_1781 [moaD] --- Synpcc7942_0158 [moeZR]
* Synpcc7942_1781 [moaD] -> Synpcc7942_1283 [MOCS2B]
* Synpcc7942_2558 [iscS]/Synpcc7942_1929 [iscS] -> Synpcc7942_0158 [moeZR]

## Genes
* Synpcc7942_2558: cysteine desulfurase NifS [K04487; EC 2.8.1.7]
* Synpcc7942_1929: cysteine desulfurase [K04487; EC 2.8.1.7]
* Synpcc7942_2427: 3-mercaptopyruvate sulfurtransferase [K01011; EC 2.8.1.1, 2.8.1.2]
* Synpcc7942_1689: Rhodanese-like [K01011; EC 2.8.1.1, 2.8.1.2]
* Synpcc7942_1509: tRNA (5-methylaminomethyl-2-thiouridylate)-methyltransferase [K00566; EC 2.8.1.13]
* Synpcc7942_1283: molybdopterin synthase subunit MoaE [K03635; EC 2.8.1.12]
* Synpcc7942_1282: GTP cyclohydrolase subunit MoaA [K03639; EC 4.1.99.22]
* Synpcc7942_1781: conserved hypothetical protein [K03636]
* Synpcc7942_0158: Rhodanese-like [K21147; EC 2.7.7.80, 2.7.7.-, 2.8.1.11, 2.8.1.-]
* Synpcc7942_1058: thiamine biosynthesis protein ThiS [K03154]

This pathway is Sulfur relay system - Synechococcus elongatus PCC 7942 = FACHB-805.
KEGG pathway syf04122
Class: Genetic Information Processing > Folding, sorting and degradation

Ubiquitin and ubiquitin-like proteins (Ubls) are signalling messengers that control many cellular functions, such as cell proliferation, apoptosis, and DNA repair. It is suggested that Ub-protein modification evolved from prokaryotic sulfurtransfer systems. Molybdenum cofactor (Moco) and thiamin are sulfur-containing cofactors whose biosynthesis includes a key sulfur transfer step that uses unique sulfur carrier proteins, MoaD and ThiS. Ubiquitin, MoaD, and ThiS are all structurally related proteins whose C-termini are activated through adenylation by homologous E1-like enzymes. s2T biosynthesis may share similar chemistry with Moco and thiamin synthesis. In Saccharomyces cerevisiae, Urm1 and Uba4 function as part of a ubl protein conjugation system, though they have sequence homology to bacterial sulfur-transfer enzymes and the ability to function in sulfur transfer.
